A KEGG organism pathway
Organism: Leucobacter muris (Prokaryotes > Bacteria > Actinomycetota > Leucobacter)
The steps and any description are KEGG's general ones. This genome's genes are matched to them by orthology.
Only part of this genome's gene assignments is listed here.

Reactions:
3-Hydroxyanthranilate => Cinnavalininate. 2 3-Hydroxyanthranilate + 4 Oxygen <=> Cinnavalininate + 2 Superoxide + 2 Hydrogen peroxide + 2 H+ (R02670, EC 1.11.1.21). Catalysed by catalase-peroxidase: katG (Leucomu_14860).
(Indol-3-yl)acetamide => Indole-3-acetate. (Indol-3-yl)acetamide + H2O <=> Indole-3-acetate + Ammonia (R03096, EC 3.5.1.4). Catalysed by amidase: Leucomu_10350.
2-Oxoadipate => Glutaryl-CoA. 2-Oxoadipate + CoA + NAD+ <=> Glutaryl-CoA + CO2 + NADH + H+ (R01933, EC 1.2.1.-). Catalysed by dihydrolipoyl dehydrogenase: lpdA (Leucomu_07700).
Glutaryl-CoA => Crotonoyl-CoA. Glutaryl-CoA + Electron-transferring flavoprotein <=> Crotonoyl-CoA + Reduced electron-transferring flavoprotein + CO2 (R02488, EC 1.3.8.6). Catalysed by glutaryl-CoA dehydrogenase: Leucomu_03185, Leucomu_10365.
Crotonoyl-CoA => (S)-3-Hydroxybutanoyl-CoA. (S)-3-Hydroxybutanoyl-CoA <=> Crotonoyl-CoA + H2O (R03026, EC 4.2.1.17). Catalysed by enoyl-CoA hydratase: Leucomu_05505.

This pathway is Tryptophan metabolism - Leucobacter muris.
KEGG pathway leu00380
Class: Metabolism > Amino acid metabolism
